Organism: Palleronia salina. Proteins placed by automatic annotation (unreviewed entries).

Sub-pathway: (S)-dihydroorotate from bicarbonate
Step 1 of 3: carbamoyl-phosphate synthase (glutamine-hydrolyzing) (EC 6.3.5.5); glutaminase (EC 3.5.1.2). Genes: carA (SAMN04488012_10980, A0A1M6JA28)
  hydrogencarbonate + L-glutamine + 2 ATP + H2O = carbamoyl phosphate + L-glutamate + 2 ADP + phosphate + 2 H(+) [RHEA:18633]
  L-glutamine + H2O = L-glutamate + NH4(+) [RHEA:15889]
Step 1 of 3: carbamoyl-phosphate synthase (glutamine-hydrolyzing) (EC 6.3.5.5); carbamoyl-phosphate synthase (ammonia) (EC 6.3.4.16). Genes: carB (SAMN04488012_11524, A0A1M6LDY3)
  hydrogencarbonate + L-glutamine + 2 ATP + H2O = carbamoyl phosphate + L-glutamate + 2 ADP + phosphate + 2 H(+) [RHEA:18633]
  hydrogencarbonate + NH4(+) + 2 ATP = carbamoyl phosphate + 2 ADP + phosphate + 2 H(+) [RHEA:18029]
Step 2 of 3: aspartate carbamoyltransferase (EC 2.1.3.2). Genes: pyrB (SAMN04488012_103119, A0A1M6EJS9)
  carbamoyl phosphate + L-aspartate = N-carbamoyl-L-aspartate + phosphate + H(+) [RHEA:20013]
Step 3 of 3: dihydroorotase (EC 3.5.2.3). Genes: pyrC (SAMN04488012_104131, A0A1M6FYU8)
  (S)-dihydroorotate + H2O = N-carbamoyl-L-aspartate + H(+) [RHEA:24296]

Sub-pathway: orotate from (S)-dihydroorotate (quinone route)
Step 1 of 1: dihydroorotate dehydrogenase (quinone) (EC 1.3.5.2). Genes: SAMN04488012_10872 (A0A1M6IQP1)
  (S)-dihydroorotate + a quinone = orotate + a quinol [RHEA:30187]

Sub-pathway: UMP from orotate
Step 1 of 2: orotate phosphoribosyltransferase (EC 2.4.2.10). Genes: pyrE (SAMN04488012_104132, A0A1M6FZ47)
  orotidine 5'-phosphate + diphosphate = orotate + 5-phospho-alpha-D-ribose 1-diphosphate [RHEA:10380]
Step 2 of 2: orotidine-5'-phosphate decarboxylase (EC 4.1.1.23). Genes: pyrF (SAMN04488012_103113, A0A1M6EJ77)
  orotidine 5'-phosphate + H(+) = UMP + CO2 [RHEA:11596]

Pathway: UMP biosynthesis via de novo pathway (pyrimidine metabolism) in Palleronia salina.
